RNA biosynthesis > transcriptional regulation > MYB  transcription factor superfamily > transcription factor (MYB)
Pisum sativum, MapMan bin assignment (PLAZA 5.0)

Identifier: 15.5.2.1
Parent bin: RNA biosynthesis > transcriptional regulation > MYB  transcription factor superfamily

Genes assigned to this bin (128):
- Psat0s127g0040
- Psat0s128g0120
- Psat0s1369g0160
- Psat0s1370g0040
- Psat0s1627g0040
- Psat0s1953g0120
- Psat0s2134g0040
- Psat0s2420g0120
- Psat0s302g0200
- Psat0s3232g0080
- Psat0s3310g0080
- Psat0s340g0040
- Psat0s4349g0160
- Psat0s4413g0040
- Psat0s4922g0080
- Psat0s581g0040
- Psat0s855g0040
- Psat0ss3069g0040
- Psat0ss3962g0320
- Psat0ss4454g0040
- Psat0ss5398g0160
- Psat1g013440
- Psat1g015640
- Psat1g048800
- Psat1g058080
- Psat1g071600
- Psat1g071880
- Psat1g088720
- Psat1g124200
- Psat1g159760
- Psat1g162600
- Psat1g209120
- Psat2g031320
- Psat2g041080
- Psat2g042040
- Psat2g043680
- Psat2g047760
- Psat2g058360
- Psat2g059160
- Psat2g118360
- Psat2g121880
- Psat2g137320
- Psat2g172560
- Psat2g183240
- Psat2g189200
- Psat3g001800
- Psat3g006640
- Psat3g020600
- Psat3g056880
- Psat3g085360
- Psat3g085760
- Psat3g110520
- Psat3g134880
- Psat3g139520
- Psat3g140040
- Psat3g166640
- Psat3g170560
- Psat3g177320
- Psat3g199760
- Psat3g199960
- Psat4g012160
- Psat4g016680
- Psat4g023160
- Psat4g051240
- Psat4g057560
- Psat4g059720
- Psat4g080720
- Psat4g082720
- Psat4g182440
- Psat4g187680
- Psat4g188880
- Psat4g215000
- Psat4g226000
- Psat5g022520
- Psat5g044720
- Psat5g048000
- Psat5g081840
- Psat5g096160
- Psat5g101040
- Psat5g115920
- Psat5g121120
- Psat5g138720
- Psat5g160760
- Psat5g164160
- Psat5g178120
- Psat5g184880
- Psat5g196480
- Psat5g207440
- Psat5g208640
- Psat5g210080
- Psat5g211120
- Psat5g225360
- Psat5g232000
- Psat5g263440
- Psat5g266720
- Psat5g268160
- Psat5g268480
- Psat5g280960
- Psat5g285560
- Psat5g291560
- Psat6g035560
- Psat6g075440
- Psat6g105240
- Psat6g108400
- Psat6g116120
- Psat6g138840
- Psat6g156200
- Psat6g158000
- Psat6g159760
- Psat6g159880
- Psat6g163240
- Psat6g199680
- Psat6g199760
- Psat6g239520
- Psat7g030560
- Psat7g040920
- Psat7g107920
- Psat7g127720
- Psat7g134880
- Psat7g135880
- Psat7g136040
- Psat7g146760
- Psat7g154480
- Psat7g159760
- Psat7g159800
- Psat7g196680
- Psat7g212600
- Psat7g241840
